Organism: Amycolatopsis acidicola. Proteins placed by automatic annotation (unreviewed entries).

Sub-pathway: L-threonine from L-aspartate
Step 1 of 5: aspartate kinase (EC 2.7.2.4). Genes: FPZ12_032900 (A0A5N0USM9)
  L-aspartate + ATP = 4-phospho-L-aspartate + ADP [RHEA:23776]
Step 2 of 5: aspartate-semialdehyde dehydrogenase (EC 1.2.1.11). Genes: asd (FPZ12_032905, A0A5N0UT04)
  L-aspartate 4-semialdehyde + phosphate + NADP(+) = 4-phospho-L-aspartate + NADPH + H(+) [RHEA:24284]
Step 3 of 5: homoserine dehydrogenase (EC 1.1.1.3). Genes: FPZ12_012435 (A0A5N0V6T0)
  L-homoserine + NAD(+) = L-aspartate 4-semialdehyde + NADH + H(+) [RHEA:15757]
  L-homoserine + NADP(+) = L-aspartate 4-semialdehyde + NADPH + H(+) [RHEA:15761]
Step 4 of 5: homoserine kinase (EC 2.7.1.39). Genes: thrB (FPZ12_012445, A0A5N0V9V5)
  L-homoserine + ATP = O-phospho-L-homoserine + ADP + H(+) [RHEA:13985]
Step 5 of 5: threonine synthase (EC 4.2.3.1). Genes: FPZ12_012440 (A0A5N0VBQ1)
  O-phospho-L-homoserine + H2O = L-threonine + phosphate [RHEA:10840]

Pathway: L-threonine biosynthesis (amino-acid biosynthesis) in Amycolatopsis acidicola.
